Organism: Ignatzschineria indica. Proteins placed by automatic annotation (unreviewed entries).

Member: 6-carboxytetrahydropterin synthase (EC 4.1.2.50). Genes: DC082_00915 (A0A2U2ALQ6)
  7,8-dihydroneopterin 3'-triphosphate + H2O = 6-carboxy-5,6,7,8-tetrahydropterin + triphosphate + acetaldehyde + 2 H(+) [RHEA:27966]
Member: 7-carboxy-7-deazaguanine synthase (EC 4.3.99.3). Genes: queE (DC082_00920, A0A2U2ALP8)
  6-carboxy-5,6,7,8-tetrahydropterin + H(+) = 7-carboxy-7-carbaguanine + NH4(+) [RHEA:27974]
Member: 7-cyano-7-deazaguanine synthase (EC 6.3.4.20). Genes: queC (DC082_00910, A0A2U2ALP6)
  7-carboxy-7-carbaguanine + NH4(+) + 2 ATP = 7-cyano-7-carbaguanine + 2 AMP + 2 diphosphate + 2 H(+) [RHEA:27982]

Pathway: 7-cyano-7-deazaguanine biosynthesis (purine metabolism) in Ignatzschineria indica.
